# Non-homologous end-joining - Sphingomonas morindae
KEGG pathway smor03450
Organism: Sphingomonas morindae (Prokaryotes > Bacteria > Alphaproteobacteria > Sphingomonas)
Genes are placed on KEGG's reference pathway by orthology. The organism may not use every step.
Only part of this genome's gene assignments is listed here.
Class: Genetic Information Processing > Replication and repair

Nonhomologous end joining (NHEJ) eliminates DNA double-strand breaks (DSBs) by direct ligation. NHEJ involves binding of the KU heterodimer to double-stranded DNA ends, recruitment of DNA-PKcs (MRX complex in yeast), processing of ends, and recruitment of the DNA ligase IV (LIG4)-XRCC4 complex, which brings about ligation. A recent study shows that bacteria accomplish NHEJ using just two proteins (Ku and DNA ligase), whereas eukaryotes require many factors. NHEJ repairs DSBs at all stages of the cell cycle, bringing about the ligation of two DNA DSBs without the need for sequence homology, and so is error-prone.

Genes
  ligD (LHA26_01440): DNA ligase D [K01971; EC 6.5.1.1]
  LHA26_01435: Ku protein [K10979]
